CDP-diacylglycerol biosynthesis in Jannaschia seosinensis

Class: Phospholipid metabolism. Proteins placed by automatic annotation (unreviewed entries).

Sub-pathway: CDP-diacylglycerol from sn-glycerol 3-phosphate
Step 1 of 3: glycerol-3-phosphate 1-O-acyltransferase (EC 2.3.1.15). Genes: plsB (JSE7799_01585, A0A0M7B7V8)
  sn-glycerol 3-phosphate + an acyl-CoA = a 1-acyl-sn-glycero-3-phosphate + CoA [RHEA:15325]
Step 3 of 3: phosphatidate cytidylyltransferase (EC 2.7.7.41). Genes: cdsA (JSE7799_03778, A0A0M7BI49)
  a 1,2-diacyl-sn-glycero-3-phosphate + CTP + H(+) = a CDP-1,2-diacyl-sn-glycerol + diphosphate [RHEA:16229]
